MapMan bin: RNA processing > organelle machinery > ribonuclease activities > endoribonuclease (RNC3/4)
Species: Arabidopsis thaliana
Database: MapMan bin assignment (PLAZA 5.0)
Identifier: 16.11.1.8
Parent bin: RNA processing > organelle machinery > ribonuclease activities

Genes assigned to this bin (2):
- AT1G55140 (Ribonuclease III family protein)
- AT3G13740 (Ribonuclease III family protein)
